A pathway in Bos taurus.

Steps of the pathway (the order is not curated; it follows the arrows of the diagram):
1. HSC -> CMP (promoted by SPI1)
2. CMP -> MDP (promoted by (FLT3LG, STAT3, SPI1, IRF8, CSF1))
3. CMP -> CDP (dashed line)
4. MDP -> cMoP (promoted by CSF1)
5. MDP -> CDP (promoted by (STAT3, FLT3LG, SPI1))
6. cMoP -> Ly6C-hi Monocytes (promoted by CSF1)
7. cMoP -> Ly6C-lo Monocytes (promoted by CSF1; dashed line)
8. Ly6C-hi Monocytes -> Ly6C-lo Monocytes
9. Ly6C-hi Monocytes -> Ly6C-hi Monocytes
10. Ly6C-lo Monocytes -> Ly6C-lo Monocytes
11. Ly6C-lo Monocytes -> Ly6C-lo Monocytes (dashed line)
12. Ly6C-hi Monocytes -> CD11b+ Monocyte-derived macrophage
13. Ly6C-hi Monocytes -> Monocyte-derived macrophage
14. Ly6C-hi Monocytes -> CD103+ Monocyte-derived DC (dashed line)
15. Monocyte-derived macrophage -> Interstitial macrophage (dashed line)
16. CDP -> Pre-pDC (promoted by (IKZF1, IRF8, STAT3, SPI1, TCF4), (TPO, FLT3LG, CSF1))
17. CDP -> Pre-cDC (promoted by (FLT3LG, SPI1, CSF1); dashed line)
18. Pre-pDC -> pDC (promoted by RUNX2)
19. pDC -> pDC (promoted by FLT3LG)
20. Pre-cDC -> Pre-cDC2 (dashed line)
21. Pre-cDC -> Pre-cDC1 (dashed line)
22. Pre-cDC -> Pre-cDC (promoted by ID2; dashed line)
23. Pre-cDC2 -> Pre-cDC2 (dashed line)
24. Pre-cDC2 -> Pre-cDC2 (promoted by IRF4; dashed line)
25. Pre-cDC1 -> Pre-cDC1 (dashed line)
26. Pre-cDC1 -> Pre-cDC1 (promoted by (IRF8, BATF3); dashed line)
27. Pre-cDC1 -> CD103+ DC (dashed line)
28. Pre-cDC -> Pre-cDC (dashed line)
29. Pre-cDC -> CD103+ DC (promoted by (IRF8, BATF3); dashed line)
30. Pre-cDC -> CD11b+ DC (promoted by (FLT3LG, IRF4, CSF1, CSF2); dashed line)
31. Ly6C-lo Monocytes -> Alveolar macrophage (promoted by CSF2)

Gene products (13): ID2, IRF4, RUNX2, FLT3LG, IKZF1, STAT3, IRF8, CSF2, SPI1, TPO, CSF1, TCF4, BATF3

Pathway name: Development of pulmonary dendritic cells and macrophage subsets
Bos taurus pathway, WikiPathways WP3892
This pathway was inferred from Homo sapiens pathway WP3892.gpml (WP3892_r141582) with a 100.0% conversion rate.
Classified as: hematopoietic stem cell; plasmacytoid dendritic cell; dendritic cell; regulatory pathway; plasmacytoid dendritic cell, human; common myeloid progenitor; common dendritic progenitor; bone marrow hematopoietic cell; macrophage dendritic cell progenitor

Development of pulmonary DC and macrophage subsets. This model of pulmonary DC and macrophage subset differentiation in mice summarizes recent findings suggesting early lineage commitment of cDCs in the BM and differentiation of monocytes into different population with DC, macrophage, or suppressive functions. All DC subsets present in the lung originate from hematopoietic progenitors (HSC) that differentiate into a common myeloid progenitor (CMP). Such CMPs further differentiate to a common DC progenitors (CDPs) or macrophage DC progenitors (MDPs). MDPs give rise to a common monocyte precursor (cMoP). In a CSF-1-dependent mechanism, Ly6Chi monocytes develop, which can further differentiate into Ly6Clo monocytes. Such Ly6Clo monocytes may also derive directly from cMoPs. Both monocyte populations can enter the lung and become monocyte-derived DCs, macrophages, or suppressor cells (25, 62). CDPs also serve as precursors for pDCs and pre-cDCs. Recent studies suggest that the two cDC populations deriving from the pre-cDC progenitor, i.e., CD103+ cDCs and CD11b+ cDCs, arise already in the bone marrow as pre-cDC1/cDC2 subtypes. One study suggested that pulmonary monocytes may differentiate into pulmonary CD103+ and CD11b+ DC; however, it is unclear whether such cells are phenotypically and functionally identical to CD103+ and CD11b+ cDCs. Activation of defined transcription factors (in blue) at distinct time points is critical for lineage commitment of the different DC precursors. During the early developmental stages, important transcription factors include STAT3, IRF8, and PU.1. At later stages, E2-2 is decisive for pDC commitment of CDPs. BATF3 and IRF8 are associated with the CD103+ cDC and IRF4 with the CD11b+ differentiation. In addition to the transcription factors, several growth factors (in green) play key functions in the development of pre-cDCs and the different DC subsets, in particular Flt3L, CSF-1 (M-CSF), and CSF-2 (GM-CSF). The lung contains two major macrophage populations, i.e., alveolar and interstitial macrophages (AMs and IMs, respectively). It is now well appreciated that AMs derive from yolk sac and fetal liver progenitors that colonize the embryonic lung and are maintained by self-renewal at steady state. The origin of IMs remains elusive. Some data suggest that they represent monocyte-derived macrophages.

Proteins on this pathway have targeted assays available via the CPTAC Assay Portal

Diagram labels: Pathways found in independent studies; Pathways found in single study / controversial; MDP: Monocyte-macrophage DC progenitor; HSC: Hematopoietic stem cells; CDP: Common DC progenitor; CMP: Common myeloid progenitor; cMoP: Common monocyte progenitor; cDC: Conventional DC; pDC: Plasmacytoid DC; Bone marrow; Yolk sac; Fetal liver; Blood; Lung
Notes on components:
- SPI1: "PU.1" originally
References:
- Hoffmann F et al. (2016) Origin, Localization, and Immunoregulatory Properties of Pulmonary Phagocytes in Allergic Asthma. Front Immunol. PMID 27047494